Organism: Jejuia pallidilutea. Proteins placed by automatic annotation (unreviewed entries).

Sub-pathway: 2-hydroxy-3-oxobutyl phosphate from D-ribulose 5-phosphate
Step 1 of 1: 3,4-dihydroxy-2-butanone-4-phosphate synthase (EC 4.1.99.12). Genes: ribB (JCM19538_3006, A0A090VM68)
  D-ribulose 5-phosphate = (2S)-2-hydroxy-3-oxobutyl phosphate + formate + H(+) [RHEA:18457]

Sub-pathway: 5-amino-6-(D-ribitylamino)uracil from GTP
Step 2 of 4: diaminohydroxyphosphoribosylaminopyrimidine deaminase (EC 3.5.4.26); 5-amino-6-(5-phosphoribosylamino)uracil reductase (EC 1.1.1.193). Genes: JCM19538_3124 (A0A090VQW6)
  2,5-diamino-6-hydroxy-4-(5-phosphoribosylamino)-pyrimidine + H2O + H(+) = 5-amino-6-(5-phospho-D-ribosylamino)uracil + NH4(+) [RHEA:21868]
  5-amino-6-(5-phospho-D-ribitylamino)uracil + NADP(+) = 5-amino-6-(5-phospho-D-ribosylamino)uracil + NADPH + H(+) [RHEA:17845]

Sub-pathway: riboflavin from 2-hydroxy-3-oxobutyl phosphate and 5-amino-6-(D-ribitylamino)uracil
Step 1 of 2: 6,7-dimethyl-8-ribityllumazine synthase (EC 2.5.1.78). Genes: ribH (JCM19538_1026, A0A090VZ67)
  (2S)-2-hydroxy-3-oxobutyl phosphate + 5-amino-6-(D-ribitylamino)uracil = 6,7-dimethyl-8-(1-D-ribityl)lumazine + phosphate + 2 H2O + H(+) [RHEA:26152]

Pathway: riboflavin biosynthesis (cofactor biosynthesis) in Jejuia pallidilutea.
